Fanconi anemia pathway - Saccoglossus kowalevskii (acorn worm)
KEGG pathway sko03460
Organism: Saccoglossus kowalevskii (acorn worm) (Eukaryotes > Animals > other Deuterostomes > Hemichordates)
Genes are placed on KEGG's reference pathway by orthology. The organism may not use every step.
Class: Genetic Information Processing > Replication and repair

Interactions and regulation (reference wiring, genes placed by orthology)
* The complex of 100366443 [USP1] + WDR48 inhibits 102803649 [FANCL].
* 100366897 [FAAP24] binds 100369832 [TELO2].
* 100369832 [TELO2] activates 102803834 [ATR].
* The complex of 102803760 [RMI1] + TOP3B/100372757 [TOP3] binds 100376304 [RFA1]/100373387 [RFA2].
* 102809144 [BRIP1] activates the complex of MLH1 + 100368527 [PMS2]/102808945 [PMS2].
* 100366559 [FAN1] activates the complex of MLH1 + 100368527 [PMS2]/102808945 [PMS2].

Genes
* 102804982: probable GPI-anchored adhesin-like protein PGA55-like [K10905]
* 102803834: serine/threonine-protein kinase atr-like [K06640; EC 2.7.11.1]
* 100366897: Fanconi anemia-associated protein of 24 kDa-like [K10898]
* 102809384: centromere protein S-like [K11511]
* 100376451: centromere protein X-like [K15360]
* 100369832: telomere length regulation protein TEL2 homolog [K11137]
* hes1 (100303558): hairy and enhancer of split 1 [K06054]
* 100368460: Fanconi anemia-associated protein of 100 kDa-like [K10993]
* 102807373: Fanconi anemia group C protein-like [K10890]
* 102803141: Fanconi anemia group E protein-like [K10892]
* 102803649: E3 ubiquitin-protein ligase FANCL-like [K10606; EC 2.3.2.27]
* WDR48 (100370292): WD repeat domain 48 [K15361]
* 100366443: ubiquitin carboxyl-terminal hydrolase 1-like [K11832; EC 3.4.19.12]
* 100367970: ubiquitin-conjugating enzyme E2 T-like [K13960; EC 2.3.2.23]
* 100371203: DNA repair protein RAD51 homolog 3-like [K10870]
* 100368640: DNA repair protein RAD51 homolog 1-like [K04482]
* 102809144: uncharacterized LOC102809144 [K15362; EC 5.6.2.3]
* 100366559: fanconi-associated nuclease 1-like [K15363; EC 3.1.21.-, 3.1.4.1]
* MLH1 (100377875): mutL homolog 1, colon cancer, nonpolyposis type 2 (E. coli) [K08734]
* 100368527: mismatch repair endonuclease PMS2-like [K10858]
* 102808945: mismatch repair endonuclease PMS2-like [K10858]
* 100369629: DNA repair protein REV1-like [K03515; EC 2.7.7.-]
* 100372706: DNA polymerase zeta catalytic subunit-like [K02350; EC 2.7.7.7]
* 100370235: DNA polymerase eta-like [K03509; EC 2.7.7.7]
* 100378748: DNA polymerase eta-like [K03509; EC 2.7.7.7]
* 102806717: DNA polymerase kappa-like [K03511; EC 2.7.7.7]
* 102803760: recQ-mediated genome instability protein 1-like [K10990]
* TOP3B (100368877): topoisomerase (DNA) III beta [K03165; EC 5.6.2.1]
* 100372757: DNA topoisomerase 3-alpha-like [K03165; EC 5.6.2.1]
* 100376304: replication protein A 70 kDa DNA-binding subunit-like [K07466]
* 100373387: replication protein A 32 kDa subunit-like [K10739]
* 100377513: crossover junction endonuclease MUS81-like [K08991; EC 3.1.22.-]
* 100378274: crossover junction endonuclease EME1-like [K10882; EC 3.1.22.-]
* 100371245: DNA repair endonuclease XPF-like [K10848; EC 3.1.-.-]
* 100367158: DNA excision repair protein ERCC-1-like [K10849]
* 100374532: structure-specific endonuclease subunit slx1-like [K15078; EC 3.6.1.-]
* 102802015: structure-specific endonuclease subunit SLX4-like [K10484]
* 102803273: breast cancer type 2 susceptibility protein-like
